(R)-pantothenate biosynthesis in Cribrihabitans marinus

Class: Cofactor biosynthesis. Proteins placed by automatic annotation (unreviewed entries).

Sub-pathway: (R)-pantoate from 3-methyl-2-oxobutanoate
Step 1 of 2: 3-methyl-2-oxobutanoate hydroxymethyltransferase (EC 2.1.2.11). Genes: panB (SAMN05444007_104231, A0A1H6Y0M9)
  (6R)-5,10-methylene-5,6,7,8-tetrahydrofolate + 3-methyl-2-oxobutanoate + H2O = 2-dehydropantoate + (6S)-5,6,7,8-tetrahydrofolate [RHEA:11824]
Step 2 of 2: 2-dehydropantoate 2-reductase (EC 1.1.1.169). Genes: SAMN05444007_11335 (A0A1H7DRH3)
  (R)-pantoate + NADP(+) = 2-dehydropantoate + NADPH + H(+) [RHEA:16233]

Sub-pathway: (R)-pantothenate from (R)-pantoate and beta-alanine
Step 1 of 1: pantoate--beta-alanine ligase (AMP-forming) (EC 6.3.2.1). Genes: panC (SAMN05444007_104230, A0A1H6Y0J9)
  (R)-pantoate + beta-alanine + ATP = (R)-pantothenate + AMP + diphosphate + H(+) [RHEA:10912]
